One subsystem of AGORA2 Parabacteroides goldsteinii CL02T12C30, a genome-scale metabolic model of Parabacteroides goldsteinii CL02T12C30, version 2.01: 26 reactions and 20 genes.
Reactions are grouped by the subsystem they have in other AGORA2 strains.

1. (2S)-alpha-Leucine 2,3-aminomutase
   L-leucine ⇌ (3R)-beta-Leucine  (cytoplasm)
   Genes: HMPREF1076_RS17515

2. dihydroxy-acid dehydratase (2,3-dihydroxy-3-methylbutanoate), EC 4.2.1.9
   (R)-2,3-Dihydroxy-3-methylbutanoate → 3-methyl-2-oxobutanoate + Water  (cytoplasm)
   Genes: 999418.3.1578.peg or 999418.3.2499.peg

3. 3-methyl-2-oxobutanoate synthase, EC 2.3.3.13, 4.1.3.12
   3-Carboxy-3-hydroxy-4-methylpentanoate + Coenzyme A + proton ⇌ 3-methyl-2-oxobutanoate + Acetyl-CoA + Water  (cytoplasm)
   Genes: 999418.3.2485.peg

4. Valine Transaminase, EC 2.6.1.42, 2.6.1.6
   2-Oxoglutarate + L-valine ⇌ 3-methyl-2-oxobutanoate + L-glutamate  (cytoplasm)
   Genes: 999418.3.4706_18.peg

5. Isoleucine Transaminase, EC 2.6.1.42
   2-Oxoglutarate + L-isoleucine ⇌ 3-methyl-2-oxopentanoate + L-glutamate  (cytoplasm)
   Genes: 999418.3.4706_18.peg

6. 2-oxoisovalerate dehydrogenase (acylating; 3-methyl-2-oxopentanoate), EC 1.2.1.25
   3-methyl-2-oxopentanoate + Coenzyme A + Nicotinamide adenine dinucleotide → 2-methylbutanoyl-CoA(4-) + Carbon dioxide + Nicotinamide adenine dinucleotide - reduced  (cytoplasm)

7. Leucine Transaminase, EC 2.6.1.42, 2.6.1.6, 2.6.1.67
   2-Oxoglutarate + L-leucine ⇌ 4-methyl-2-oxopentanoate + L-glutamate  (cytoplasm)
   Genes: 999418.3.4706_18.peg

8. 2-oxoisovalerate dehydrogenase (acylating; 4-methyl-2-oxopentaoate), EC 1.2.1.25
   4-methyl-2-oxopentanoate + Coenzyme A + Nicotinamide adenine dinucleotide ⇌ Carbon dioxide + Isovaleryl-CoA + Nicotinamide adenine dinucleotide - reduced  (cytoplasm)

9. citramalate synthase
   Acetyl-CoA + Water + Pyruvate → (R)-2-Methylmalate + Coenzyme A + proton  (cytoplasm)
   Genes: 999418.3.2482.peg

10. (2R,3S)-3-methylmalate:NAD+ oxidoreductase
   D-erythro-3-Methylmalate + Nicotinamide adenine dinucleotide → 2-Oxobutanoate + Carbon dioxide + Nicotinamide adenine dinucleotide - reduced  (cytoplasm)
   Genes: 999418.3.2480.peg

11. (S)-2-Aceto-2-hydroxybutanoate pyruvate-lyase (carboxylating), EC 2.2.1.6
   2-Oxobutanoate + Hydroxy ethyl Thiamin diphosphate ⇌ (S)-2-Aceto-2-hydroxybutanoate + Thiamine diphosphate  (cytoplasm)
   Genes: 999418.3.2497_7.peg or 999418.3.2498_6.peg

12. (S)-2-Aceto-2-hydroxybutanoate isomerase, EC 1.1.1.86, 5.4.99.3
   (S)-2-Aceto-2-hydroxybutanoate ⇌ (R)-3-Hydroxy-3-methyl-2-oxopentanoate  (cytoplasm)
   Genes: HMPREF1076_RS12200 or ilvC [WP_007654491.1] or HMPREF1076_RS12200 or ilvC [WP_007654491.1]

13. (R)-2,3-Dihydroxy-3-methylpentanoate:NADP+ oxidoreductase, EC 1.1.1.86
   (R)-2,3-Dihydroxy-3-methylpentanoate + Nicotinamide adenine dinucleotide phosphate ⇌ (R)-3-Hydroxy-3-methyl-2-oxopentanoate + proton + Nicotinamide adenine dinucleotide phosphate - reduced  (cytoplasm)
   Genes: HMPREF1076_RS12200 or ilvC [WP_007654491.1] or HMPREF1076_RS12200 or ilvC [WP_007654491.1]

14. ketol-acid reductoisomerase (2-Acetolactate), EC 1.1.1.86
   (S)-2-Aceto-2-hydroxybutanoate + proton + Nicotinamide adenine dinucleotide phosphate - reduced ⇌ (R)-2,3-Dihydroxy-3-methylpentanoate + Nicotinamide adenine dinucleotide phosphate  (cytoplasm)
   Genes: 999418.3.2495.peg

15. Dihydroxy-acid dehydratase (2,3-dihydroxy-3-methylpentanoate), EC 4.2.1.9
   (R)-2,3-Dihydroxy-3-methylpentanoate → 3-methyl-2-oxopentanoate + Water  (cytoplasm)
   Genes: 999418.3.1578.peg or 999418.3.2499.peg

16. pyruvatethiamin diphosphate acetaldehydetransferase, EC 2.2.1.6
   proton + Pyruvate + Thiamine diphosphate → Carbon dioxide + Hydroxy ethyl Thiamin diphosphate  (cytoplasm)
   Genes: (HMPREF1076_RS12210 or ilvN [WP_007654494.1]) and HMPREF1076_RS12215

17. 2-Acetolactate pyruvate-lyase (carboxylating), EC 2.2.1.6
   (S)-2-Acetolactate + Thiamine diphosphate ⇌ Hydroxy ethyl Thiamin diphosphate + Pyruvate  (cytoplasm)
   Genes: 999418.3.2497_7.peg or 999418.3.2498_6.peg

18. 3-isopropylmalate dehydrogenase (EC 1.1.1.85)
   3-Carboxy-2-hydroxy-4-methylpentanoate + Nicotinamide adenine dinucleotide ⇌ 3-Carboxy-4-methyl-2-oxopentanoate + proton + Nicotinamide adenine dinucleotide - reduced  (cytoplasm)
   Genes: 999418.3.2480.peg

19. 2-Oxo-4-methyl-3-carboxypentanoate decarboxylation, EC 1.1.1.85
   3-Carboxy-4-methyl-2-oxopentanoate + proton → 4-methyl-2-oxopentanoate + Carbon dioxide  (cytoplasm)

20. 3-isopropylmalate dehydratase, EC 4.2.1.33
   3-Carboxy-2-hydroxy-4-methylpentanoate ⇌ 2-Isopropylmaleate + Water  (cytoplasm)
   Genes: 999418.3.2483_16.peg or 999418.3.2484_15.peg

21. 2-isopropylmalate hydratase, EC 4.2.1.33
   2-Isopropylmaleate + Water ⇌ 3-Carboxy-3-hydroxy-4-methylpentanoate  (cytoplasm)
   Genes: 999418.3.2483_16.peg or 999418.3.2484_15.peg

22. ketol-acid reductoisomerase (2,3-dihydroxy-3-methylbutanoate), EC 1.1.1.86
   (R)-2,3-Dihydroxy-3-methylbutanoate + Nicotinamide adenine dinucleotide phosphate ⇌ (S)-2-Acetolactate + proton + Nicotinamide adenine dinucleotide phosphate - reduced  (cytoplasm)
   Genes: 999418.3.2495.peg

23. (S)-2-Acetolactate isomerase, EC 5.4.99.3, 1.1.1.86
   (S)-2-Acetolactate ⇌ 2-Oxo-3-hydroxyisovalerate  (cytoplasm)
   Genes: 999418.3.2495.peg

24. ketol-acid reductoisomerase (2,3-dihydroxy-3-methylbutanoate), EC 1.1.1.86
   (R)-2,3-Dihydroxy-3-methylbutanoate + Nicotinamide adenine dinucleotide phosphate ⇌ 2-Oxo-3-hydroxyisovalerate + proton + Nicotinamide adenine dinucleotide phosphate - reduced  (cytoplasm)
   Genes: 999418.3.2495.peg

25. Leucine oxidation by gut bacteria
   2 Water + 3 L-leucine → Carbon dioxide + 2 Isocaproate + Isovalerate, 3-Methylbutanoate + 3 Ammonium  (cytoplasm)

26. Methylmalonyl Coenzyme A Decarboxylase, EC 4.1.1.9
   proton + (S)-methylmalonyl-CoA(5-) → Carbon dioxide + Propanoyl-CoA  (cytoplasm)
   Genes: HMPREF1076_RS21575 or HMPREF1076_RS18220 or HMPREF1076_RS21590

Subsystem: Valine, leucine, and isoleucine metabolism